Mollivirus shaoxing Viruses. isolate 2024SX
===========================================

Carbohydrate-active enzymes of this genome, by CAZy family (locus or protein name [GenBank protein]).
Taxonomy ID: 3402185
Lineage: Viruses; unclassified viruses
GlycosylTransferases (GT) in 1 proteins; Carbohydrate-Binding Modules (CBM) in 1 proteins

GT32
  Glycosyltransferase (Msx_204) [XPB76097.1]
CBM92
  ORF [XPB76428.1]